UMP biosynthesis via de novo pathway in Candidatus [Bacteroides] periocalifornicus

Class: Pyrimidine metabolism. Proteins placed by automatic annotation (unreviewed entries).

Sub-pathway: (S)-dihydroorotate from bicarbonate
Step 2 of 3: aspartate carbamoyltransferase (EC 2.1.3.2). Genes: pyrB (AL399_01915, A0A0Q4B9A9)
  carbamoyl phosphate + L-aspartate = N-carbamoyl-L-aspartate + phosphate + H(+) [RHEA:20013]

Sub-pathway: orotate from (S)-dihydroorotate (quinone route)
Step 1 of 1: dihydroorotate dehydrogenase (quinone) (EC 1.3.5.2). Genes: AL399_03770 (A0A0Q4B1B1)
  (S)-dihydroorotate + a quinone = orotate + a quinol [RHEA:30187]

Sub-pathway: UMP from orotate
Step 1 of 2: orotate phosphoribosyltransferase (EC 2.4.2.10). Genes: pyrE (AL399_02770, A0A0Q4B8W4)
  orotidine 5'-phosphate + diphosphate = orotate + 5-phospho-alpha-D-ribose 1-diphosphate [RHEA:10380]
Step 2 of 2: orotidine-5'-phosphate decarboxylase (EC 4.1.1.23). Genes: pyrF (AL399_03680, A0A0Q4B7P8)
  orotidine 5'-phosphate + H(+) = UMP + CO2 [RHEA:11596]
